Entner-Doudoroff pathway in Pseudomonas xionganensis

Class: Carbohydrate metabolism. Proteins placed by automatic annotation (unreviewed entries).

Member: phosphogluconate dehydratase (EC 4.2.1.12). Genes: edd (GJV18_09520, A0A6I4KT59)
  6-phospho-D-gluconate = 2-dehydro-3-deoxy-6-phospho-D-gluconate + H2O [RHEA:17277]
